EMBL GEMs Sphingomonas indica Dd16: Membrane bioenergetics
Organism: Sphingomonas indica Dd16
3 reactions and 1 gene.
The model file names no subsystems; reactions are grouped by the subsystem or pathway that their identifiers have in BiGG, VMH, KEGG or MetaCyc, so a group may be only a fragment of its pathway.

reaction | equation | compartment | EC | gene rule | PMID
FMN reductase  NADPH dependent | FMN + H+ + NADPH => NADP+ + Flavin mononucleotide reduced | cytosol | - | - | -
Menauinol oxidase  72 protons | 4 H+ [cytosol] + 0.5 O2 [cytosol] + Menaquinol 7 [cytosol] => H2O [cytosol] + 4 H+ [extracellular space] + Menaquinone 7 [cytosol] | several | - | - | -
NADH dehydrogenase  Menaquinone 7  no proton | H+ + NADH + Menaquinone 7 => NAD+ + Menaquinol 7 | cytosol | - | WP_085217061.1 | -